UDP-N-acetyl-alpha-D-glucosamine biosynthesis in Vreelandella nigrificans

Class: Nucleotide-sugar biosynthesis. Proteins placed by automatic annotation (unreviewed entries).

Sub-pathway: UDP-N-acetyl-alpha-D-glucosamine from N-acetyl-alpha-D-glucosamine 1-phosphate
Step 1 of 1: UDP-N-acetylglucosamine diphosphorylase (EC 2.7.7.23); glucosamine-1-phosphate N-acetyltransferase (EC 2.3.1.157). Genes: glmU (CPA45_07210, A0A2A4HNF7)
  N-acetyl-alpha-D-glucosamine 1-phosphate + UTP + H(+) = UDP-N-acetyl-alpha-D-glucosamine + diphosphate [RHEA:13509]
  alpha-D-glucosamine 1-phosphate + acetyl-CoA = N-acetyl-alpha-D-glucosamine 1-phosphate + CoA + H(+) [RHEA:13725]
